# Carbohydrate metabolism > trehalose metabolism > trehalase

Organism: Lotus japonicus
Source: MapMan bin assignment (MapMan store resource 543)

Genes assigned to this bin (1):
- lotjagi4g1v0438200

Identifier: 3.3.3
Parent bin: Carbohydrate metabolism > trehalose metabolism
